Organism: Parasedimentitalea huanghaiensis. Proteins placed by automatic annotation (unreviewed entries).

Sub-pathway: L-histidine from 5-phospho-alpha-D-ribose 1-diphosphate
Step 1 of 9: ATP phosphoribosyltransferase (EC 2.4.2.17). Genes: GO984_21295 (A0A6L6WMW6)
  1-(5-phospho-beta-D-ribosyl)-ATP + diphosphate = 5-phospho-alpha-D-ribose 1-diphosphate + ATP [RHEA:18473]
Step 2 of 9: phosphoribosyl-ATP diphosphatase (EC 3.6.1.31). Genes: hisE (GO984_07830, A0A6L6WEL9)
  1-(5-phospho-beta-D-ribosyl)-ATP + H2O = 1-(5-phospho-beta-D-ribosyl)-5'-AMP + diphosphate + H(+) [RHEA:22828]
Step 3 of 9: phosphoribosyl-AMP cyclohydrolase (EC 3.5.4.19); phosphoribosyl-ATP diphosphatase (EC 3.6.1.31). Genes: hisI (GO984_01135, A0A6L6W9A7)
  1-(5-phospho-beta-D-ribosyl)-5'-AMP + H2O = 1-(5-phospho-beta-D-ribosyl)-5-[(5-phospho-beta-D-ribosylamino)methylideneamino]imidazole-4-carboxamide [RHEA:20049]
  1-(5-phospho-beta-D-ribosyl)-ATP + H2O = 1-(5-phospho-beta-D-ribosyl)-5'-AMP + diphosphate + H(+) [RHEA:22828]
Step 4 of 9: 1-(5-phosphoribosyl)-5-[(5-phosphoribosylamino)methylideneamino]imidazole-4-carboxamide isomerase (EC 5.3.1.16). Genes: hisA (GO984_07855, A0A6L6WCY5), hisA (GO984_02950, A0A6L6WFG5)
  1-(5-phospho-beta-D-ribosyl)-5-[(5-phospho-beta-D-ribosylamino)methylideneamino]imidazole-4-carboxamide = 5-[(5-phospho-1-deoxy-D-ribulos-1-ylimino)methylamino]-1-(5-phospho-beta-D-ribosyl)imidazole-4-carboxamide [RHEA:15469]
Step 5 of 9: imidazole glycerol-phosphate synthase (EC 4.3.2.10). Genes: hisF (GO984_07840, A0A6L6WE28)
  5-[(5-phospho-1-deoxy-D-ribulos-1-ylimino)methylamino]-1-(5-phospho-beta-D-ribosyl)imidazole-4-carboxamide + L-glutamine = D-erythro-1-(imidazol-4-yl)glycerol 3-phosphate + 5-amino-1-(5-phospho-beta-D-ribosyl)imidazole-4-carboxamide + L-glutamate + H(+) [RHEA:24793]
Step 5 of 9: imidazole glycerol-phosphate synthase (EC 4.3.2.10); glutaminase (EC 3.5.1.2). Genes: hisH (GO984_07885, A0A6L6WEM9)
  5-[(5-phospho-1-deoxy-D-ribulos-1-ylimino)methylamino]-1-(5-phospho-beta-D-ribosyl)imidazole-4-carboxamide + L-glutamine = D-erythro-1-(imidazol-4-yl)glycerol 3-phosphate + 5-amino-1-(5-phospho-beta-D-ribosyl)imidazole-4-carboxamide + L-glutamate + H(+) [RHEA:24793]
  L-glutamine + H2O = L-glutamate + NH4(+) [RHEA:15889]
Step 6 of 9: imidazoleglycerol-phosphate dehydratase (EC 4.2.1.19). Genes: hisB (GO984_07900, A0A6L6WER1)
  D-erythro-1-(imidazol-4-yl)glycerol 3-phosphate = 3-(imidazol-4-yl)-2-oxopropyl phosphate + H2O [RHEA:11040]
Step 7 of 9: histidinol-phosphate transaminase (EC 2.6.1.9). Genes: hisC (GO984_17295, A0A6L6WIF4)
  L-histidinol phosphate + 2-oxoglutarate = 3-(imidazol-4-yl)-2-oxopropyl phosphate + L-glutamate [RHEA:23744]
Step 8 of 9: histidinol-phosphatase (EC 3.1.3.15). Genes: hisN (GO984_14395, A0A6L6WH28)
  L-histidinol phosphate + H2O = L-histidinol + phosphate [RHEA:14465]
Step 9 of 9: histidinol dehydrogenase (EC 1.1.1.23). Genes: hisD (GO984_21990, A0A6L6WLD0)
  L-histidinol + 2 NAD(+) + H2O = L-histidine + 2 NADH + 3 H(+) [RHEA:20641]

Pathway: L-histidine biosynthesis (amino-acid biosynthesis) in Parasedimentitalea huanghaiensis.
